# Lipid metabolism > sphingolipid biosynthesis > glycosylinositol phosphorylceramide (GIPC) biosynthesis > GIPC N-acetylglucosamine transferase (GINT1)

Organism: Calamus simplicifolius
Source: MapMan bin assignment (PLAZA 5.0)

Genes assigned to this bin (2):
- CALSI_Maker00036071
- CALSI_Maker00012590

Identifier: 5.4.14.4
Parent bin: Lipid metabolism > sphingolipid biosynthesis > glycosylinositol phosphorylceramide (GIPC) biosynthesis
